Brachyspira intermedia PWS/A
============================

Carbohydrate-active enzymes of this genome, by CAZy family (locus or protein name [GenBank protein]).
Taxonomy ID: 1045858
Lineage: cellular organisms; Bacteria; Pseudomonadati; Spirochaetota; Spirochaetia; Brachyspirales; Brachyspiraceae; Brachyspira; Brachyspira intermedia
Glycoside Hydrolases (GH) in 26 proteins; GlycosylTransferases (GT) in 38 proteins; Carbohydrate Esterases (CE) in 3 proteins; Carbohydrate-Binding Modules (CBM) in 2 proteins

GH1
  Bint_2825 [AEM23419.1]
GH2
  Bint_2264 (LacZ) [AEM22870.1]
  Bint_2438 (UidA) [AEM23042.1]
GH3
  Bint_1915 [AEM22531.1]
  Bint_1966 (BglX) [AEM22582.1]
  Bint_1967 [AEM22583.1]
GH4
  Bint_2167 (AglB) [AEM22778.1]
  Bint_2169 [AEM22780.1]
GH13
  Bint_0583 [AEM21212.1]
  Bint_1505 (TreA) [AEM22124.1]
GH19
  Bint_0061 [AEM20697.1]
  Bint_0140 (LyS) [AEM20776.1]
  Bint_1537 [AEM22156.1]
  Bint_1530 (fragment) [AEM22149.1]
GH23
  Bint_1247 [AEM21866.1]
  Bint_0943 [AEM21568.1]
  Bint_1105 [AEM21728.1]
  Bint_1248 [AEM21867.1]
GH23+CBM50+CBM50
  Bint_1754 [AEM22370.1]
GH32
  Bint_1924 (SacC) [AEM22540.1]
GH35
  Bint_2410 [AEM23014.1]
GH57
  Bint_2376 [AEM22982.1]
  Bint_1206 [AEM21827.1]
  Bint_2172 [AEM22783.1]
GH170
  Bint_0738 [AEM21367.1]
GHnc
  Bint_1659 [AEM22278.1]
GT2
  Bint_1370 [AEM21989.1]
  Bint_1045 [AEM21668.1]
  Bint_0843 [AEM21468.1]
  Bint_1971 [AEM22587.1]
  Bint_2717 [AEM23311.1]
  Bint_2835 [AEM23429.1]
  Bint_2865 [AEM23459.1]
  Bint_1450 [AEM22069.1]
  Bint_1451 [AEM22070.1]
  Bint_1452 [AEM22071.1]
  Bint_1460 + Bint_1461 [AEM22079.1]
GT2+GT2
  Bint_0290 [AEM20924.1]
GT4
  Bint_1266 [AEM21885.1]
GT5
  Bint_1922 (GlgA) [AEM22538.1]
  Bint_1158 [AEM21779.1]
GT8
  Bint_1015 (fragment) [AEM21638.1]
  Bint_2478 (fragment) [AEM23082.1]
GT9
  Bint_1294 (Rfac2) [AEM21913.1]
  Bint_0820 (RfaF) [AEM21447.1]
  Bint_0353 [AEM20987.1]
  Bint_0606 [AEM21235.1]
GT10
  Bint_1755 (fragment) [AEM22371.1]
GT11
  Bint_1473 [AEM22092.1]
  Bint_1033 (fragment) [AEM21656.1]
GT19
  Bint_2517 (LpxB) [AEM23121.1]
GT28
  Bint_1023 [AEM21646.1]
  Bint_1304 (fragment) [AEM21923.1]
GT30
  Bint_1745 (KdtA) [AEM22361.1]
GT35
  Bint_2272 [AEM22878.1]
GT51
  Bint_0269 [AEM20903.1]
  Bint_1328 [AEM21947.1]
  Bint_1952 [AEM22568.1]
GT117
  Bint_2587 (fragment) [AEM23191.1]
GT119
  Bint_1850 (RodA) [AEM22466.1]
  Bint_1303 [AEM21922.1]
GTnc
  Bint_1019 [AEM21642.1]
  Bint_0683 [AEM21312.1]
  Bint_1195 [AEM21816.1]
CE7
  Bint_2614 [AEM23213.1]
CE9
  Bint_0856 (NagA) [AEM21481.1]
CE11
  Bint_0589 (LpxC) [AEM21218.1]
CBM50
  Bint_2085 [AEM22701.1]